# Phytohormone action > gibberellin > transport > multi-functional transporter (NPF3.1)

Organism: Cardamine hirsuta
Source: MapMan bin assignment (PLAZA 5.0)

Genes assigned to this bin (1):
- CARHR061360

Identifier: 11.6.4.1
Parent bin: Phytohormone action > gibberellin > transport
